Alanine, aspartate and glutamate metabolism - Acinetobacter pseudolwoffii XMC5X702
KEGG pathway apse00250
Organism: Acinetobacter pseudolwoffii XMC5X702 (Prokaryotes > Bacteria > other Gammaproteobacteria > Moraxellales)
Genes are placed on KEGG's reference pathway by orthology. The organism may not use every step.
Only part of this genome's gene assignments is listed here.
Class: Metabolism > Amino acid metabolism

Reactions
- L-Glutamate <=> Ammonia + 2-Oxoglutarate. L-Glutamate + NADP+ + H2O <=> 2-Oxoglutarate + Ammonia + NADPH + H+ (R00248, EC 1.4.1.13, 1.4.1.4). Catalysed by glutamate dehydrogenase (NADP+): gdhA (LDO52_09925); glutamate synthase (NADPH) large chain: gltB (LDO52_01425).
- L-Glutamine + 2-Oxoglutarate => L-Glutamate. 2 L-Glutamate + NADP+ <=> L-Glutamine + 2-Oxoglutarate + NADPH + H+ (R00114, EC 1.4.1.13). Catalysed by glutamate synthase (NADPH) large chain: gltB.
- L-Glutamine => Ammonia + L-Glutamate. L-Glutamine + H2O <=> L-Glutamate + Ammonia (R00256, EC 6.3.5.5). Catalysed by carbamoyl-phosphate synthase small subunit: carA (LDO52_03920).
- L-Glutamine => Carbamoyl phosphate. 2 ATP + L-Glutamine + HCO3- + H2O <=> 2 ADP + Orthophosphate + L-Glutamate + Carbamoyl phosphate (R00575, EC 6.3.5.5). Catalysed by carbamoyl-phosphate synthase small subunit: carA.
- L-Glutamine => 5-Phosphoribosylamine. 5-Phosphoribosylamine + Diphosphate + L-Glutamate <=> L-Glutamine + 5-Phospho-alpha-D-ribose 1-diphosphate + H2O (R01072, EC 2.4.2.14). Catalysed by amidophosphoribosyltransferase: purF (LDO52_08835).
- (S)-1-Pyrroline-5-carboxylate <=> L-Glutamate. (S)-1-Pyrroline-5-carboxylate + NAD+ + 2 H2O <=> L-Glutamate + NADH + H+ (R00707, EC 1.2.1.88). Catalysed by RHH-type transcriptional regulator, proline utilization regulon repressor / proline dehydrogenase / delta 1-pyrroline-5-carboxylate dehydrogenase: putA (LDO52_08070).
- (S)-1-Pyrroline-5-carboxylate <=> L-Glutamate. (S)-1-Pyrroline-5-carboxylate + NADP+ + 2 H2O <=> L-Glutamate + NADPH + H+ (R00708, EC 1.2.1.88). Catalysed by RHH-type transcriptional regulator, proline utilization regulon repressor / proline dehydrogenase / delta 1-pyrroline-5-carboxylate dehydrogenase: putA.
- L-Aspartate => N-(L-Arginino)succinate. ATP + L-Citrulline + L-Aspartate <=> AMP + Diphosphate + N-(L-Arginino)succinate (R01954, EC 6.3.4.5). Catalysed by argininosuccinate synthase: argG (LDO52_09685).
